Organism: Chromobacterium violaceum. Proteins placed by automatic annotation (unreviewed entries).

Sub-pathway: L-seryl-tRNA(Sec) from L-serine and tRNA(Sec)
Step 1 of 1: serine--tRNA ligase (EC 6.1.1.11). Genes: serS (CBW21_05100, A0A202BCS0)
  tRNA(Sec) + L-serine + ATP = L-seryl-tRNA(Sec) + AMP + diphosphate + H(+) [RHEA:42580]
  tRNA(Ser) + L-serine + ATP = L-seryl-tRNA(Ser) + AMP + diphosphate + H(+) [RHEA:12292]

Pathway: selenocysteinyl-tRNA(Sec) biosynthesis (aminoacyl-trna biosynthesis) in Chromobacterium violaceum.
